Pectin degradation in Fusarium gaditjirri

Class: Glycan metabolism. Proteins placed by automatic annotation (unreviewed entries).

Sub-pathway: 2-dehydro-3-deoxy-D-gluconate from pectin
Step 1 of 5: pectinesterase (EC 3.1.1.11). Genes: FGADI_4080 (A0A8H4TDM9), FGADI_1178 (A0A8H4TLZ1)
  [(1->4)-alpha-D-galacturonosyl methyl ester](n) + n H2O = [(1->4)-alpha-D-galacturonosyl](n) + n methanol + n H(+) [RHEA:22380]

Not placed at a step:
Other members. Genes: FGADI_11182 (A0A8H4SVG7)
